One subsystem of phaeogem Aureococcus anophagefferens, a genome-scale metabolic model of Aureococcus anophagefferens: 3 reactions and 12 genes.

- sulfite + dioxygen + H2O → hydrogen peroxide + sulfate in the cytosol. Sulfite:oxygen oxidoreductase, encoded by (EGB09305 and EGB02790) or (EGB07214 and EGB08061).
- hydrogen sulfide + glutathione + an electron-transfer quinone → S-sulfanylglutathione + an electron-transfer quinol in the cytosol. RXN-19036, encoded by EGB07215.
- S-sulfanylglutathione + sulfite + H+ → glutathione + thiosulfate in the cytosol. thiosulfate sulfurtransferase, encoded by (EGB04832) or (EGB12973) or (EGB04187 and EGB04216) or (EGB10045) or (EGB08469) or (EGB02352).

Subsystem: sulfide oxidation IV (metazoa)